PPAN: predicted functional interactions
Reactome functional interaction network. Organism: Homo sapiens.

PPAN has a predicted functional interaction (classifier score) with BRIX1 (0.94), BYSL (0.90), DDX18 (0.89), DDX27 (0.93), DDX54 (0.92), DDX56 (0.94), DKC1 (0.95), FTSJ3 (0.89), GTPBP4 (0.97), KRR1 (0.89), NOP2 (0.91), NOP56 (0.96), PAK1IP1 (0.94), PDCD11 (0.93), RBM34 (0.89), REXO4 (0.92), RPL14 (0.89), RPS6 (0.89), RRP1 (0.89), RRP15 (0.92), RRP1B (0.93), RRP8 (0.96), RRP9 (0.94), TENT4B (0.89), WDR74 (0.88).